Organism: Pseudoduganella lutea. Proteins placed by automatic annotation (unreviewed entries).

Sub-pathway: L-homoserine from L-aspartate
Step 1 of 3: aspartate kinase (EC 2.7.2.4). Genes: EWM63_02255 (A0A4P6KT97)
  L-aspartate + ATP = 4-phospho-L-aspartate + ADP [RHEA:23776]
Step 2 of 3: aspartate-semialdehyde dehydrogenase (EC 1.2.1.11). Genes: asd (EWM63_20025, A0A4P6L0K7)
  L-aspartate 4-semialdehyde + phosphate + NADP(+) = 4-phospho-L-aspartate + NADPH + H(+) [RHEA:24284]

Sub-pathway: L-methionine from L-homocysteine (MetE route)
Step 1 of 1: 5-methyltetrahydropteroyltriglutamate--homocysteine S-methyltransferase (EC 2.1.1.14). Genes: metE (EWM63_12250, A0A4P6KWX5)
  5-methyltetrahydropteroyltri-L-glutamate + L-homocysteine = tetrahydropteroyltri-L-glutamate + L-methionine [RHEA:21196]

Sub-pathway: L-methionine from L-homocysteine (MetH route)
Step 1 of 1: methionine synthase (EC 2.1.1.13). Genes: metH (EWM63_08895, A0A4P6KVC1)
  (6S)-5-methyl-5,6,7,8-tetrahydrofolate + L-homocysteine = (6S)-5,6,7,8-tetrahydrofolate + L-methionine [RHEA:11172]

Sub-pathway: O-succinyl-L-homoserine from L-homoserine
Step 1 of 1: homoserine O-succinyltransferase (EC 2.3.1.46). Genes: metXS (EWM63_09075, A0A4P6KVE9)
  L-homoserine + succinyl-CoA = O-succinyl-L-homoserine + CoA [RHEA:22008]

Not placed at a step:
Other members. Genes: EWM63_20230 (A0A4P6L0L8)

Pathway: L-methionine biosynthesis via de novo pathway (amino-acid biosynthesis) in Pseudoduganella lutea.
